EMBL GEMs Halomonas subterranea CGMCC 1 6495: PHAs Metabolism
Organism: Halomonas subterranea CGMCC 1 6495
24 reactions and 2 genes.
The model file names no subsystems; reactions are grouped by the subsystem or pathway that their identifiers have in BiGG, VMH, KEGG or MetaCyc, so a group may be only a fragment of its pathway.

reaction | equation | compartment | EC | gene rule | PMID
3 Hydroxyacyl ACPCoA Transacylase | (R)-3-Hydroxydecanoyl-[acyl-carrier protein] + CoA <-> Acyl carrier protein + (R)-Hydroxydecanoyl-CoA | cytosol | - | - | -
3 Hydroxyacyl ACPCoA Transacylase | (R)-3-Hydroxydodecanoyl-[acyl-carrier protein] + CoA <-> Acyl carrier protein + (R)-3-Hydroxydodecanoyl-CoA | cytosol | - | - | -
3 Hydroxyacyl ACPCoA Transacylase | (R)-3-Hydroxytetradecanoyl-[acyl-carrier protein] + CoA <-> Acyl carrier protein + (R)-3-hydroxytetradecanoyl-coa | cytosol | - | - | -
3 Hydroxyacyl ACPCoA Transacylase | (R)-3-Hydroxyhexanoyl-[acyl-carrier protein] + CoA <-> Acyl carrier protein + (R)-Hydroxyhexanoyl-CoA | cytosol | - | - | -
3 Hydroxyacyl ACPCoA Transacylase | (R)-3-Hydroxyoctanoyl-[acyl-carrier protein] + CoA <-> Acyl carrier protein + (R)-Hydroxyoctanoyl-CoA | cytosol | - | - | -
PHAPC80 | (R)-Hydroxyoctanoyl-CoA + Medium-chain length Polyhydroxyalkanoate growing. -> CoA + C8:0-Medium-chain length Polyhydroxyalkanoate. | cytosol | - | WP_092827960.1 | -
DPHAPC80 | CoA + C8:0-Medium-chain length Polyhydroxyalkanoate. -> (R)-Hydroxyoctanoyl-CoA + Medium-chain length Polyhydroxyalkanoate growing. | cytosol | - | - | -
3R  3 Hydroxyacyl CoANADP oxidoreductase | 3-Oxooctanoyl-CoA + H+ + NADPH <-> NADP+ + (R)-Hydroxyoctanoyl-CoA | cytosol | 1.1.1.36 | WP_092825226.1 | -
PHAPC100 | (R)-Hydroxydecanoyl-CoA + Medium-chain length Polyhydroxyalkanoate growing. -> CoA + C10:0-Medium-chain length Polyhydroxyalkanoate. | cytosol | - | WP_092827960.1 | -
DPHAPC100 | CoA + C10:0-Medium-chain length Polyhydroxyalkanoate. -> (R)-Hydroxydecanoyl-CoA + Medium-chain length Polyhydroxyalkanoate growing. | cytosol | - | - | -
3R  3 Hydroxyacyl CoANADP oxidoreductase | 3-Oxodecanoyl-CoA + H+ + NADPH <-> NADP+ + (R)-Hydroxydecanoyl-CoA | cytosol | 1.1.1.36 | WP_092825226.1 | -
PHAPC120 | (R)-3-Hydroxydodecanoyl-CoA + Medium-chain length Polyhydroxyalkanoate growing. -> CoA + C12:0-Medium-chain length Polyhydroxyalkanoate. | cytosol | - | WP_092827960.1 | -
DPHAPC120 | CoA + C12:0-Medium-chain length Polyhydroxyalkanoate. -> (R)-3-Hydroxydodecanoyl-CoA + Medium-chain length Polyhydroxyalkanoate growing. | cytosol | - | - | -
R  Hydroxyacyl CoANADP oxidoreductase | 3-Oxododecanoyl-CoA + H+ + NADPH <-> NADP+ + (R)-3-Hydroxydodecanoyl-CoA | cytosol | - | WP_092825226.1 | -
PHAPC121 | (R)-Hydroxydodecanoyl-5-en-CoA + Medium-chain length Polyhydroxyalkanoate growing. -> CoA + C12:1-Medium-chain length Polyhydroxyalkanoate. | cytosol | - | WP_092827960.1 | -
DPHAPC121 | CoA + C12:1-Medium-chain length Polyhydroxyalkanoate. -> (R)-Hydroxydodecanoyl-5-en-CoA + Medium-chain length Polyhydroxyalkanoate growing. | cytosol | - | - | -
PHAPC140 | (R)-3-hydroxytetradecanoyl-coa + Medium-chain length Polyhydroxyalkanoate growing. -> CoA + C14:0-Medium-chain length Polyhydroxyalkanoate. | cytosol | - | WP_092827960.1 | -
DPHAPC140 | CoA + C14:0-Medium-chain length Polyhydroxyalkanoate. -> (R)-3-hydroxytetradecanoyl-coa + Medium-chain length Polyhydroxyalkanoate growing. | cytosol | - | - | -
3R  3 Hydroxyacyl CoANADP oxidoreductase | 3-Oxotetradecanoyl-CoA + H+ + NADPH <-> NADP+ + (R)-3-hydroxytetradecanoyl-coa | cytosol | 1.1.1.36 | WP_092825226.1 | -
PHAPC141 | (R)-3-hydroxy-cis-myristol-7-eoyl-CoA + Medium-chain length Polyhydroxyalkanoate growing. -> CoA + C14:1-Medium-chain length Polyhydroxyalkanoate. | cytosol | - | WP_092827960.1 | -
DPHAPC141 | CoA + C14:1-Medium-chain length Polyhydroxyalkanoate. -> (R)-3-hydroxy-cis-myristol-7-eoyl-CoA + Medium-chain length Polyhydroxyalkanoate growing. | cytosol | - | - | -
PHAPC60 | (R)-Hydroxyhexanoyl-CoA + Medium-chain length Polyhydroxyalkanoate growing. -> CoA + C6:0-Medium-chain length Polyhydroxyalkanoate | cytosol | - | WP_092827960.1 | -
DPHAPC60 | CoA + C6:0-Medium-chain length Polyhydroxyalkanoate -> (R)-Hydroxyhexanoyl-CoA + Medium-chain length Polyhydroxyalkanoate growing. | cytosol | - | - | -
3R  3 Hydroxyacyl CoANADP oxidoreductase | 3-Oxohexanoyl-CoA + H+ + NADPH <-> NADP+ + (R)-Hydroxyhexanoyl-CoA | cytosol | 1.1.1.36 | WP_092825226.1 | -

Genes: WP_092827960.1, WP_092825226.1